L-threonine biosynthesis in Butyricimonas faecihominis

Class: Amino-acid biosynthesis. Proteins placed by automatic annotation (unreviewed entries).

Sub-pathway: L-threonine from L-aspartate
Step 1 of 5: aspartate kinase (EC 2.7.2.4). Genes: GGR14_002041 (A0A7W6HWF3), GGR14_003889 (A0A7W6HZW9)
  L-aspartate + ATP = 4-phospho-L-aspartate + ADP [RHEA:23776]
Step 2 of 5: aspartate-semialdehyde dehydrogenase (EC 1.2.1.11). Genes: asd (GGR14_003309, A0A7W6MZT3)
  L-aspartate 4-semialdehyde + phosphate + NADP(+) = 4-phospho-L-aspartate + NADPH + H(+) [RHEA:24284]
